# Lipid phosphate phosphohydrolase 1 (Putative phosphatidate phosphatase, wun, UniProt Q9U9Y7)

Organism: Drosophila melanogaster
EC: 3.1.3.4

## Reactions catalysed
PA(16:0/16:0) + Water => DG(16:0/16:0/0:0) + Phosphate
Sphinganine 1-phosphate + Water => Sphinganine + Phosphate
Sphingosine + Phosphate => Sphingosine 1-phosphate + Water
CerP(d18:1/18:0) + Water => Ceramide (d18:1/18:0) + Phosphate
1-alkyl-2-acylglycerol 3 phosphate(18:0/20:4) + Water => 1-alkyl-2-acylglycerol + Phosphate

## Function
Responsible for guiding the germ cells early in the process of migration from the lumen of the developing gut towards the overlying mesoderm, where the germ cells enter the gonads. May be involved in lipid metabolism.